Organism: Mus musculus
Source: Rat Genome Database disease ontology annotations
Evidence codes: ISO sequence orthology

Genes annotated directly (1):
- Gria2 (glutamate receptor, ionotropic, AMPA2 (alpha 2)): ISO from OMIM; ISO from ClinVar PMID:25741868

Disease: NEURODEVELOPMENTAL DISORDER WITH LANGUAGE IMPAIRMENT AND BEHAVIORAL ABNORMALITIES
A disease characterized by impaired intellectual development or developmental delay, behavioral abnormalities including autistic features, and language impairment.
Identifier: DOID:9005015
Synonyms: GRIA2-RELATED DISORDER; NEDLIB
Parent terms: is a Neurodevelopmental Disorders; is a Language Development Disorders
